Organism: Brassica rapa
Source: MapMan bin assignment (PLAZA 5.0)

Isochorismate synthase (5):
BraA02t06991Z, BraA08t34946Z, BraA07t30565Z, BraA06t24624Z, BraA07t31582Z

MapMan bin: Phytohormone action > salicylic acid > biosynthesis
Identifier: 11.8.1
Parent bin: Phytohormone action > salicylic acid
Child terms with annotated genes: Phytohormone action > salicylic acid > biosynthesis > isochorismate synthase (5)
